Nicotinate and nicotinamide metabolism in Zygosaccharomyces rouxii
Subsystem of ecModel_batch_curated (Yeast-Species-GEMs, ec_Zygosaccharomyces_rouxii_GEM), a genome-scale metabolic model of Zygosaccharomyces rouxii. It holds 32 reactions and 20 genes.

- CMP + H2O => cytidine + phosphate in the cytoplasm. 5'-nucleotidase (CMP) (EC 3.1.3.-), encoded by ZYRO0E08844g [C5E4U5_ZYGRC].
- H2O + UMP => phosphate + uridine in the cytoplasm. 5'-nucleotidase (UMP) (EC 3.1.3.-), encoded by ZYRO0E08844g [C5E4U5_ZYGRC].
- H2O + uridine => D-ribose + uracil in the cytoplasm. uridine hydrolase (EC 3.2.2.3), encoded by C5DW38_ZYGRC.
- H2O + NAD => AMP + 2 H+ + NMN in the peroxisome. NAD diphosphatase (EC 3.6.1.22), encoded by C5DU24_ZYGRC.
- ATP + NAD => ADP + H+ + NADP(+) in the cytoplasm. NAD kinase (EC 2.7.1.23, 2.7.1.86), encoded by C5DXI3_ZYGRC.
- H2O + NADP(+) + succinic semialdehyde => pmet_r_1023 in the cytoplasm. succinate-semialdehyde dehydrogenase (NADP) (arm), encoded by ZYRO0G08932g [C5E016_ZYGRC] or C5DPN0_ZYGRC.
- pmet_r_1023 + 1.5783e-06 prot_C5E016 => 2 H+ + NADPH + succinate in the cytoplasm. succinate-semialdehyde dehydrogenase (NADP) (No1), encoded by ZYRO0G08932g [C5E016_ZYGRC].
- pmet_r_1023 + 1.5783e-06 prot_C5DPN0 => 2 H+ + NADPH + succinate in the cytoplasm. succinate-semialdehyde dehydrogenase (NADP) (No2), encoded by C5DPN0_ZYGRC.
- ATP + NAD => ADP + H+ + NADP(+) in the mitochondrion. NAD kinase (EC 2.7.1.23, 2.7.1.86), encoded by C5DXI3_ZYGRC or C5DZY5_ZYGRC.
- H2O + NAD => ADP-ribose + H+ + nicotinamide in the nucleus. NAD nucleosidase nuclear (EC 3.5.1.-), encoded by C5DR32_ZYGRC or C5DSZ8_ZYGRC or C5DPR9_ZYGRC.
- ATP + NADH => ADP + H+ + NADPH in the cytoplasm. NADH kinase (EC 2.7.1.23, 2.7.1.86), encoded by C5DXI3_ZYGRC.
- ATP + NADH => ADP + H+ + NADPH in the mitochondrion. NADH kinase mitochondrial (EC 2.7.1.23, 2.7.1.86), encoded by C5DXI3_ZYGRC or C5DZY5_ZYGRC.
- ATP + H+ + NMN => diphosphate + NAD in the nucleus. nicotinamide-nucleotide adenylyltransferase (EC 2.7.7.1, 2.7.7.18), encoded by C5E0A7_ZYGRC.
- 2 H+ + PRPP + quinolinate => CO2 + diphosphate + nicotinic acid D-ribonucleotide in the cytoplasm. nicotinate-nucleotide diphosphorylase (carboxylating) (EC 2.4.2.19), encoded by C5E4X3_ZYGRC.
- ATP + H+ + nicotinic acid D-ribonucleotide => deamido-NAD(+) + diphosphate in the cytoplasm. nicotinate-nucleotide adenylyltransferase (EC 2.7.7.1, 2.7.7.18), encoded by C5E0A7_ZYGRC.
- ATP + deamido-NAD(+) + H2O + L-glutamine + 4.3403e-05 prot_C5DVZ9 => AMP + diphosphate + H+ + L-glutamate + NAD in the cytoplasm. NAD synthase (No1), encoded by C5DVZ9_ZYGRC.
- 2 H+ + PRPP + quinolinate => CO2 + diphosphate + nicotinic acid D-ribonucleotide in the mitochondrion. nicotinate-nucleotide diphosphorylase (carboxylating) (EC 2.4.2.19), encoded by C5E4X3_ZYGRC.
- ATP + nicotinamide ribose => ADP + H+ + NMN in the cytoplasm. ribosylnicotinamide kinase (EC 2.7.1.173, 2.7.1.22), encoded by C5DZQ0_ZYGRC.
- ATP + H+ + NMN => diphosphate + NAD in the cytoplasm. nicotinamide-nucleotide adenylyltransferase (EC 2.7.7.1, 2.7.7.18), encoded by C5DZ40_ZYGRC or C5E0A7_ZYGRC.
- H2O + IMP + 3.3347e-07 prot_C5DW49 => inosine + phosphate in the cytoplasm. 5'-nucleotidase (IMP) (No1), encoded by C5DW49_ZYGRC.
- inosine + phosphate + 2.3343e-06 prot_C5DYA3 => alpha-D-ribose 1-phosphate(2-) + hypoxanthine in the cytoplasm. inosine phosphorylase (No1), encoded by C5DYA3_ZYGRC.
- alpha-D-ribose 1-phosphate(2-) + guanine + 1.7581e-06 prot_C5DYA3 => guanosine + phosphate in the cytoplasm. guanosine phosphorylase (reversible) (No1), encoded by C5DYA3_ZYGRC.
- guanosine + phosphate + 4.7081e-06 prot_C5DYA3 => alpha-D-ribose 1-phosphate(2-) + guanine in the cytoplasm. guanosine phosphorylase (No1), encoded by C5DYA3_ZYGRC.
- alpha-D-ribose 1-phosphate(2-) + hypoxanthine + 2.1872e-06 prot_C5DYA3 => inosine + phosphate in the cytoplasm. inosine phosphorylase (reversible) (No1), encoded by C5DYA3_ZYGRC.
- H+ [mitochondrion] + nicotinate [mitochondrion] + PRPP [mitochondrion] + 0.0011111 prot_C5DXM2 [cytoplasm] => diphosphate [mitochondrion] + nicotinic acid D-ribonucleotide [mitochondrion]. NAPRtase (No1), encoded by C5DXM2_ZYGRC.
- nicotinamide ribose + phosphate + 4.9603e-06 prot_C5DRQ6 + 4.9603e-06 prot_C5DW38 + 4.9603e-06 prot_C5DYA3 => alpha-D-ribose 1-phosphate(2-) + H+ + nicotinamide in the cytoplasm. purine-nucleoside phosphorylase (No1), encoded by C5DW38_ZYGRC and MEU1 [C5DRQ6_ZYGRC] and C5DYA3_ZYGRC.
- H2O + nicotinamide => ammonium + nicotinate in the cytoplasm. nicotinamidase (EC 3.5.1.19), encoded by C5E029_ZYGRC.
- H+ + nicotinate + PRPP + 0.0011111 prot_C5DXM2 => diphosphate + nicotinic acid D-ribonucleotide in the cytoplasm. NAPRtase (No1), encoded by C5DXM2_ZYGRC.
- ATP [nucleus] + deamido-NAD(+) [nucleus] + H2O [nucleus] + L-glutamine [nucleus] + 4.3403e-05 prot_C5DVZ9 [cytoplasm] => AMP [nucleus] + diphosphate [nucleus] + H+ [nucleus] + L-glutamate [nucleus] + NAD [nucleus]. NAD synthase (No1), encoded by C5DVZ9_ZYGRC.
- AMP [nucleus] + diphosphate [nucleus] + H+ [nucleus] + L-glutamate [nucleus] + NAD [nucleus] + 4.3403e-05 prot_C5DVZ9 [cytoplasm] => ATP [nucleus] + deamido-NAD(+) [nucleus] + H2O [nucleus] + L-glutamine [nucleus]. NAD synthase (reversible) (No1), encoded by C5DVZ9_ZYGRC.
- guanosine [mitochondrion] + phosphate [mitochondrion] + 4.7081e-06 prot_C5DYA3 [cytoplasm] => alpha-D-ribose 1-phosphate(2-) [mitochondrion] + guanine [mitochondrion]. guanosine phosphorylase (No1), encoded by C5DYA3_ZYGRC.
- alpha-D-ribose 1-phosphate(2-) [mitochondrion] + guanine [mitochondrion] + 1.7581e-06 prot_C5DYA3 [cytoplasm] => guanosine [mitochondrion] + phosphate [mitochondrion]. guanosine phosphorylase (reversible) (No1), encoded by C5DYA3_ZYGRC.

Genes: ZYRO0E08844g, C5DU24_ZYGRC, C5DXI3_ZYGRC, C5DZY5_ZYGRC, C5DR32_ZYGRC, C5DSZ8_ZYGRC, C5DPR9_ZYGRC, C5E029_ZYGRC, C5DZ40_ZYGRC, C5E0A7_ZYGRC, C5E4X3_ZYGRC, C5DZQ0_ZYGRC, C5DW38_ZYGRC, C5DW49_ZYGRC, C5DVZ9_ZYGRC, C5DXM2_ZYGRC, MEU1, C5DYA3_ZYGRC, ZYRO0G08932g, C5DPN0_ZYGRC